Protein glycosylation in Telmatospirillum siberiense

Class: Protein modification. Proteins placed by automatic annotation (unreviewed entries).

Other members. Genes: CWS72_12550 (A0A2N3PUU3)
